One subsystem of 1944633.3 (emmamglass/ProbioticsAndWomensHealth), a genome-scale metabolic model of Ornithinibacillus massiliensis: 16 reactions and 31 genes.
The model file names no subsystems; reactions are grouped by the subsystem or pathway that their identifiers have in BiGG, VMH, KEGG or MetaCyc, so a group may be only a fragment of its pathway.
The model names genes by KEGG entries, such as cnr:EB819_10050. These are probably homologs, not this organism's own genes.

reaction | equation | compartment | EC | gene rule | PMID
NAD diphosphatase | H2O + NAD => Nicotinamide ribonucleotide + AMP + 2 H+ | cytosol | 3.6.1.22, 3.6.1.9 | cnr:EB819_10050 or apel:CA267_016805 or pbt:ING2E5B_0323 or rfo:REIFOR_01003 | -
Atp:Nicotinamide-Nucleotide Adenylyltransferase, Nucleus | ATP + Nicotinamide ribonucleotide <=> NAD + PPi | cytosol | 2.7.7.1, 2.7.7.18 | smf:Smon_0517 or mul:MUL_3692 or aii:E4K63_06150 or clt:CM240_1495 or vne:CFK40_08620 | -
ATP:N-ribosylnicotinamide 5'-phosphotransferase | ATP + N-Ribosylnicotinamide <=> ADP + H+ + Nicotinamide ribonucleotide | cytosol | 2.7.1.22 | smf:Smon_0517 | -
Nicotinamide-D-ribonucleotide amidohydrolase | H2O + Nicotinamide ribonucleotide <=> NH3 + Nicotinate ribonucleotide | cytosol | 3.5.1.42 | vir:X953_11555 | -
Deamino-NAD+ nucleotidohydrolase | H2O + Deamido-NAD <=> Nicotinate ribonucleotide + AMP + 2 H+ | cytosol | 3.6.1.22, 3.6.1.9 | cnr:EB819_10050 or apel:CA267_016805 or pbt:ING2E5B_0323 or rfo:REIFOR_01003 | -
Atp:Nicotinamide-Nucleotide Adenylyltransferase, Nucleus | ATP + Nicotinate ribonucleotide => PPi + Deamido-NAD | cytosol | 2.7.7.1, 2.7.7.18 | smf:Smon_0517 or mul:MUL_3692 or aii:E4K63_06150 or clt:CM240_1495 or vne:CFK40_08620 | -
Nad(+) Synthetase | Deamido-NAD + ATP + NH3 => NAD + PPi + AMP + 2 H+ | cytosol | 6.3.1.5, 6.3.5.1 | oih:OB0387 or ble:BleG1_2142 | -
Nicotinate Phosphoribosyltransferase | PPi + Nicotinate ribonucleotide <=> PRPP + Niacin | cytosol | 2.4.2.11 | aaxa:NCTC10138_01451 or vne:CFK40_08615 or vil:CFK37_12630 | -
Nicotinate D-ribonucleoside:orthophosphate ribosyltransferase | Nicotinate D-ribonucleoside + Phosphate <=> Niacin + H+ + Ribose 1-phosphate | cytosol | 2.4.2.1 | vir:X953_13370 or hmn:HM131_10190 | -
Nicotinamidase | H2O + Nicotinamide <=> NH3 + Niacin | cytosol | 3.5.1.19, 3.5.1.4 | ave:Arcve_0872 or dku:Desku_1472 | -
N-Ribosylnicotinamide:orthophosphate ribosyltransferase | Phosphate + N-Ribosylnicotinamide <=> H+ + Nicotinamide + Ribose 1-phosphate | cytosol | 2.4.2.1 | vir:X953_13370 or hmn:HM131_10190 | -
Nicotinate D-ribonucleotide phosphohydrolase | H2O + Nicotinate ribonucleotide => Phosphate + Nicotinate D-ribonucleoside | cytosol | 3.1.3.5 | bih:BIP78_1623 or ble:BleG1_3371 or ppol:X809_07520 or caqu:CAQU_08040 or ocn:CUC15_13440 | -
Nicotinamide ribonucleotide phosphohydrolase | H2O + Nicotinamide ribonucleotide <=> Phosphate + N-Ribosylnicotinamide | cytosol | 3.1.3.5 | bih:BIP78_1623 or ble:BleG1_3371 or ppol:X809_07520 or caqu:CAQU_08040 or ocn:CUC15_13440 | -
N-ribosylnicotinamide ribohydrolase | N-Ribosylnicotinamide + H2O => Nicotinamide + beta-D-Ribofuranose + H+ | cytosol | 3.2.2.-, 3.2.2.1 | hdi:HDIA_1875 or vir:X953_13785 or ocn:CUC15_06620 or hli:HLI_03225 or ocn:CUC15_06615 | -
Rxnbwi-19.X | ATP + NAD <=> NADP + ADP + H+ | cytosol | 2.7.1.23 | vhl:BME96_04775 | -
Quinolinate Synthase | Iminoaspartate + Glycerone-phosphate => Quinolinate + 2 H2O + Phosphate + H+ | cytosol | 2.5.1.72 | saga:M5M_19155 | -

Subsystem: Nicotinate and nicotinamide metabolism